Fatty acid degradation - Treponema primitia
KEGG pathway tpi00071
Organism: Treponema primitia (Prokaryotes > Bacteria > Spirochaetota > Treponema)
Projected from a reference pathway through KEGG orthologs, so not all of it need apply to this organism.
Class: Metabolism > Lipid metabolism

Reactions:
  Hexadecanoic acid <=> Palmitoyl-CoA. ATP + Hexadecanoic acid + CoA <=> AMP + Palmitoyl-CoA + Diphosphate (R01280, EC 6.2.1.3). Catalysed by long-chain-fatty-acid---CoA ligase: TREPR_0175, TREPR_1173, TREPR_0987.
  Primary alcohol <=> Aldehyde. Primary alcohol + NAD+ <=> Aldehyde + NADH + H+ (R00623, EC 1.1.1.1). Catalysed by acetaldehyde dehydrogenase / alcohol dehydrogenase: TREPR_3297.

Modules complete in this genome:
  beta-Oxidation, acyl-CoA synthesis (M00086)
